IMP biosynthesis via de novo pathway in Thiohalophilus thiocyanatoxydans

Class: Purine metabolism. Proteins placed by automatic annotation (unreviewed entries).

Sub-pathway: IMP from 5-formamido-1-(5-phospho-D-ribosyl)imidazole-4-carboxamide
Step 1 of 1: IMP cyclohydrolase (EC 3.5.4.10); phosphoribosylaminoimidazolecarboxamide formyltransferase (EC 2.1.2.3). Genes: purH (EDC23_2379, A0A4R8IGA7)
  IMP + H2O = 5-formamido-1-(5-phospho-D-ribosyl)imidazole-4-carboxamide [RHEA:18445]
  (6R)-10-formyltetrahydrofolate + 5-amino-1-(5-phospho-beta-D-ribosyl)imidazole-4-carboxamide = 5-formamido-1-(5-phospho-D-ribosyl)imidazole-4-carboxamide + (6S)-5,6,7,8-tetrahydrofolate [RHEA:22192]

Sub-pathway: N(1)-(5-phospho-D-ribosyl)glycinamide from 5-phospho-alpha-D-ribose 1-diphosphate
Step 1 of 2: amidophosphoribosyltransferase (EC 2.4.2.14). Genes: purF (EDC23_2203, A0A4R8IHG3)
  5-phospho-beta-D-ribosylamine + L-glutamate + diphosphate = 5-phospho-alpha-D-ribose 1-diphosphate + L-glutamine + H2O [RHEA:14905]
Step 2 of 2: phosphoribosylamine--glycine ligase (EC 6.3.4.13). Genes: purD (EDC23_2380, A0A4R8IPY6)
  5-phospho-beta-D-ribosylamine + glycine + ATP = N(1)-(5-phospho-beta-D-ribosyl)glycinamide + ADP + phosphate + H(+) [RHEA:17453]

Sub-pathway: N(2)-formyl-N(1)-(5-phospho-D-ribosyl)glycinamide from N(1)-(5-phospho-D-ribosyl)glycinamide (10-formyl THF route)
Step 1 of 1: phosphoribosylglycinamide formyltransferase 1 (EC 2.1.2.2). Genes: purN (EDC23_1491, A0A4R8ILD4)
  N(1)-(5-phospho-beta-D-ribosyl)glycinamide + (6R)-10-formyltetrahydrofolate = N(2)-formyl-N(1)-(5-phospho-beta-D-ribosyl)glycinamide + (6S)-5,6,7,8-tetrahydrofolate + H(+) [RHEA:15053]

Sub-pathway: 5-amino-1-(5-phospho-D-ribosyl)imidazole from N(2)-formyl-N(1)-(5-phospho-D-ribosyl)glycinamide
Step 1 of 2: phosphoribosylformylglycinamidine synthase (EC 6.3.5.3). Genes: purL (EDC23_1539, A0A4R8IQV6)
  N(2)-formyl-N(1)-(5-phospho-beta-D-ribosyl)glycinamide + L-glutamine + ATP + H2O = 2-formamido-N(1)-(5-O-phospho-beta-D-ribosyl)acetamidine + L-glutamate + ADP + phosphate + H(+) [RHEA:17129]
Step 2 of 2: phosphoribosylformylglycinamidine cyclo-ligase (EC 6.3.3.1). Genes: purM (EDC23_1492, A0A4R8IW51)
  2-formamido-N(1)-(5-O-phospho-beta-D-ribosyl)acetamidine + ATP = 5-amino-1-(5-phospho-beta-D-ribosyl)imidazole + ADP + phosphate + H(+) [RHEA:23032]

Sub-pathway: 5-amino-1-(5-phospho-D-ribosyl)imidazole-4-carboxylate from 5-amino-1-(5-phospho-D-ribosyl)imidazole (N5-CAIR route)
Step 1 of 2: 5-(carboxyamino)imidazole ribonucleotide synthase (EC 6.3.4.18). Genes: purK (EDC23_0595, A0A4R8IT48)
  5-amino-1-(5-phospho-beta-D-ribosyl)imidazole + hydrogencarbonate + ATP = 5-carboxyamino-1-(5-phospho-D-ribosyl)imidazole + ADP + phosphate + 2 H(+) [RHEA:19317]
Step 2 of 2: 5-(carboxyamino)imidazole ribonucleotide mutase (EC 5.4.99.18). Genes: purE (EDC23_0596, A0A4R8J2Y1)
  5-carboxyamino-1-(5-phospho-D-ribosyl)imidazole + H(+) = 5-amino-1-(5-phospho-D-ribosyl)imidazole-4-carboxylate [RHEA:13193]

Sub-pathway: 5-amino-1-(5-phospho-D-ribosyl)imidazole-4-carboxamide from 5-amino-1-(5-phospho-D-ribosyl)imidazole-4-carboxylate
Step 1 of 2: phosphoribosylaminoimidazolesuccinocarboxamide synthase (EC 6.3.2.6). Genes: purC (EDC23_1437, A0A4R8IMA4)
  5-amino-1-(5-phospho-D-ribosyl)imidazole-4-carboxylate + L-aspartate + ATP = (2S)-2-[5-amino-1-(5-phospho-beta-D-ribosyl)imidazole-4-carboxamido]succinate + ADP + phosphate + 2 H(+) [RHEA:22628]
Step 2 of 2: adenylosuccinate lyase (EC 4.3.2.2). Genes: EDC23_1159 (A0A4R8IQD2)
  N(6)-(1,2-dicarboxyethyl)-AMP = fumarate + AMP [RHEA:16853]
  (2S)-2-[5-amino-1-(5-phospho-beta-D-ribosyl)imidazole-4-carboxamido]succinate = 5-amino-1-(5-phospho-beta-D-ribosyl)imidazole-4-carboxamide + fumarate [RHEA:23920]
